Protein biosynthesis > mRNA quality control > Exon Junction complex (EJC) > peripheral components > component RNPS1
Capsicum annuum, MapMan bin assignment (PLAZA 5.0)

Identifier: 17.3.1.2.1
Parent bin: Protein biosynthesis > mRNA quality control > Exon Junction complex (EJC) > peripheral components

Genes assigned to this bin (1):
- CAN.G24.9
